Phosphatidylethanolamine biosynthesis in Chordeiles acutipennis

Class: Phospholipid metabolism. Proteins placed by automatic annotation (unreviewed entries).

Other members. Genes: Pisd (CHOACU_R02104, A0A7L0TXK3), Pcyt2 (CHOACU_R04693, A0A7L0TXT1)
